A KEGG organism pathway
Organism: Pollutimonas sp. M17 (Prokaryotes > Bacteria > Betaproteobacteria > Pollutimonas)
Derived from the reference map by orthology, which does not show that the pathway is active here.

## Reactions
  L-Tyrosine <=> 3-(4-Hydroxyphenyl)pyruvate. L-Tyrosine + 2-Oxoglutarate <=> 3-(4-Hydroxyphenyl)pyruvate + L-Glutamate (R00734, EC 2.6.1.57, 2.6.1.9). Catalysed by histidinol-phosphate aminotransferase: hisC (OEG81_10510), hisC (OEG81_11055); aromatic-amino-acid transaminase: OEG81_07835.
  Prephenate => 3-(4-Hydroxyphenyl)pyruvate. Prephenate + NAD+ <=> 3-(4-Hydroxyphenyl)pyruvate + CO2 + NADH + H+ (R01728, EC 1.3.1.12). Catalysed by prephenate dehydrogenase: OEG81_11050.

Name of this pathway: Novobiocin biosynthesis - Pollutimonas sp. M17
KEGG pathway poll00401
Class: Metabolism > Biosynthesis of other secondary metabolites
